Pathway: Glyoxylate and dicarboxylate metabolism - Methanosarcina thermophila TM-1
KEGG pathway mthr00630
Organism: Methanosarcina thermophila TM-1 (Prokaryotes > Archaea > Methanobacteriota > Methanosarcina)
Derived from the reference map by orthology, which does not show that the pathway is active here.
Class: Metabolism > Carbohydrate metabolism

## Glyoxylate cycle (module M00012, partly present)
1. Acetyl-CoA + Oxaloacetate <=> Citrate. Citrate + CoA <=> Acetyl-CoA + H2O + Oxaloacetate (R00351, EC 2.3.3.1). Catalysed by citrate synthase: MSTHT_2038.
2. Citrate <=> cis-Aconitate. Citrate <=> cis-Aconitate + H2O (R01325, EC 4.2.1.3). Catalysed by aconitate hydratase: MSTHT_2037.
3. cis-Aconitate <=> Isocitrate. Isocitrate <=> cis-Aconitate + H2O (R01900, EC 4.2.1.3). Catalysed by aconitate hydratase: MSTHT_2037.
4. Isocitrate => Glyoxylate. Reaction R00479. No gene is listed for this step.
5. Acetyl-CoA + Glyoxylate => (S)-Malate. Reaction R00472 or R00473 then R10612. No gene is listed for this step.
6. (S)-Malate <=> Oxaloacetate. (S)-Malate + NAD+ <=> Oxaloacetate + NADH + H+ (R00342, EC 1.1.1.37). Catalysed by malate dehydrogenase: MSTHT_1283.

## Further reactions
Acetyl-CoA => Acetoacetyl-CoA. 2 Acetyl-CoA <=> CoA + Acetoacetyl-CoA (R00238, EC 2.3.1.9). Catalysed by acetyl-CoA C-acetyltransferase: MSTHT_1490.
D-Ribulose 1,5-bisphosphate => 2-Phosphoglycolate + 3-Phospho-D-glycerate. D-Ribulose 1,5-bisphosphate + Oxygen <=> 3-Phospho-D-glycerate + 2-Phosphoglycolate (R03140, EC 4.1.1.39). Catalysed by ribulose-bisphosphate carboxylase large chain: MSTHT_1635.
2-Phosphoglycolate => Glycolate. 2-Phosphoglycolate + H2O <=> Glycolate + Orthophosphate (R01334, EC 3.1.3.18). Catalysed by phosphoglycolate phosphatase: MSTHT_1072.
Glycolate + Oxygen <=> Glyoxylate + Hydrogen peroxide (R00475, EC 1.1.3.15). Catalysed by glycolate dehydrogenase FAD-linked subunit: MSTHT_1800.
Hydrogen peroxide => Oxygen. 2 Hydrogen peroxide <=> Oxygen + 2 H2O (R00009, EC 1.11.1.6). Catalysed by catalase: MSTHT_0289, MSTHT_1297, MSTHT_0812.
Glycine => L-Serine. 5,10-Methylenetetrahydrofolate + Glycine + H2O <=> Tetrahydrofolate + L-Serine (R00945, EC 2.1.2.1). Catalysed by glycine hydroxymethyltransferase: MSTHT_1082.
Glycolate => Glyoxylate. Glycolate + Acceptor <=> Glyoxylate + Reduced acceptor (R00476, EC 1.1.99.14). Catalysed by glycolate dehydrogenase FAD-linked subunit: MSTHT_1800.
L-Glutamate => L-Glutamine. ATP + L-Glutamate + Ammonia <=> ADP + Orthophosphate + L-Glutamine (R00253, EC 6.3.1.2). Catalysed by glutamine synthetase: MSTHT_0682, MSTHT_1562.
Acetate => Acetyl-CoA. ATP + Acetate + CoA <=> AMP + Diphosphate + Acetyl-CoA (R00235, EC 6.2.1.1). Catalysed by acetyl-CoA synthetase: MSTHT_0827.
N-Formylderivatives => Formate. L-Formylkynurenine + H2O <=> Formate + L-Kynurenine (R01959, EC 3.5.1.9). Catalysed by arylformamidase: MSTHT_2379.
meso-Tartaric acid <=> 2-Hydroxy-3-oxosuccinate. meso-Tartaric acid + NAD+ <=> 2-Hydroxy-3-oxosuccinate + NADH + H+ (R02545, EC 1.1.1.93). Catalysed by tartrate dehydrogenase/decarboxylase / D-malate dehydrogenase: MSTHT_1982.
(R,R)-Tartaric acid <=> 2-Hydroxy-3-oxosuccinate. (R,R)-Tartaric acid + NAD+ <=> 2-Hydroxy-3-oxosuccinate + NADH + H+ (R06180, EC 1.1.1.93). Catalysed by tartrate dehydrogenase/decarboxylase / D-malate dehydrogenase: MSTHT_1982.

## Compounds on the reference map, across all species
Oxygen; CO2; Ammonia; Pyruvate; Acetyl-CoA; L-Glutamate; 2-Oxoglutarate; Hydrogen peroxide; Acetate; Oxaloacetate; Glycine; Succinate; Glyoxylate; Formate; L-Glutamine; L-Serine; Succinyl-CoA; Propanoyl-CoA; Glycerone phosphate; Butanoyl-CoA; (S)-Malate; Citrate; Glycolate; Hydroxypyruvate; 3-Phospho-D-glycerate; Oxalate; D-Glycerate; Glycolaldehyde; Isocitrate; Oxalyl-CoA; Acetoacetyl-CoA; cis-Aconitate; meso-Tartaric acid; 2-Phospho-D-glycerate; (S)-Methylmalonyl-CoA; Formyl-CoA; Crotonoyl-CoA; Pentanoyl-CoA; (R,R)-Tartaric acid; Dihydroxyfumarate; 2-Phosphoglycolate; 4-Hydroxy-2-oxoglutarate; 2-Hydroxy-3-oxopropanoate; D-Ribulose 1,5-bisphosphate; (R)-Methylmalonyl-CoA; Ethylene glycol; Mesaconate; 3-Ethylmalate; 3-Oxalomalate; 3-Propylmalate; Formyl phosphate; 2-Hydroxy-3-oxoadipate; 2-Hydroxy-3-oxosuccinate; trans-2,3-Epoxysuccinate; (R)-3-Hydroxybutanoyl-CoA; L-threo-3-Methylaspartate; L-Malyl-CoA; L-erythro-3-Methylmalyl-CoA; 2-Methylfumaryl-CoA; N-Formylderivatives; (2S)-Ethylmalonyl-CoA; (2S)-Methylsuccinyl-CoA; (2R)-Ethylmalonyl-CoA; D-Ribulose 1-phosphate

## Modules complete in this genome
Pentose bisphosphate pathway (nucleoside degradation), archaea, nucleoside/NMP => 3-PGA/glycerone phosphate (M00968)

## Related pathways
Glycolysis / Gluconeogenesis; Citrate cycle (TCA cycle); Pentose phosphate pathway; Fatty acid degradation; Purine metabolism; Alanine, aspartate and glutamate metabolism; Glycine, serine and threonine metabolism; Pyruvate metabolism; Carbon fixation by Calvin cycle; Vitamin B6 metabolism; Nitrogen metabolism
